Organism: Pseudomonas protegens CHA0. Proteins placed by automatic annotation (unreviewed entries).

Member: starch synthase (EC 2.4.1.21). Genes: glgA (PFLCHA0_c29330, A0A2C9EM15)
  [(1->4)-alpha-D-glucosyl](n) + ADP-alpha-D-glucose = [(1->4)-alpha-D-glucosyl](n+1) + ADP + H(+) [RHEA:18189]
Other members. Genes: glgB (PFLCHA0_c29200, A0A2C9EM08)

Pathway: glycogen biosynthesis (glycan biosynthesis) in Pseudomonas protegens CHA0.
